Glycerophospholipid metabolism in Aquamicrobium defluvii W13Z1
Subsystem of EMBL GEMs Aquamicrobium defluvii W13Z1, a genome-scale metabolic model of Aquamicrobium defluvii W13Z1. It holds 144 reactions and 21 genes.
The model file names no subsystems; reactions are grouped by the subsystem or pathway that their identifiers have in BiGG, VMH, KEGG or MetaCyc, so a group may be only a fragment of its pathway.

1. Acyl-(acyl carrier protein):phosphate acyltransferase (C12:0)
   Dodecanoyl-ACP (n-C12:0ACP) + H+ + Phosphate => Acyl carrier protein + Dodecanoly-phosphate (n-C12:0)  (cytosol)
   Genes: WP_035023662.1 or (WP_035023662.1 and WP_035033204.1)

2. Acyl-phosphate:glycerol-3-phosphate acyltransferase (C12:0)
   Dodecanoly-phosphate (n-C12:0) + Glycerol 3-phosphate => 1-dodecanoyl-sn-glycerol 3-phosphate + H+ + Phosphate  (cytosol)
   Genes: WP_035028812.1

3. 1-tetradecanoyl-sn-glycerol 3-phosphate O-acyltransferase (n-C12:0), EC 2.3.1.51
   1-dodecanoyl-sn-glycerol 3-phosphate + Dodecanoyl-ACP (n-C12:0ACP) => Acyl carrier protein + 1,2-didodecanoyl-sn-glycerol 3-phosphate  (cytosol)
   Genes: WP_035030247.1

4. CDP-diacylglycerol synthetase (n-C12:0), EC 2.7.7.41
   CTP + H+ + 1,2-didodecanoyl-sn-glycerol 3-phosphate => CDP-1,2-didodecanoylglycerol + Diphosphate  (cytosol)
   Genes: WP_035028719.1 or WP_035030244.1

5. Phosphatidylglycerol synthase (n-C12:0), EC 2.7.8.5
   CDP-1,2-didodecanoylglycerol + Glycerol 3-phosphate => CMP + H+ + Phosphatidylglycerophosphate (didodecanoyl, n-C12:0)  (cytosol)
   Genes: WP_035025978.1

6. Phosphatidylserine syntase (n-C12:0), EC 2.7.8.8
   CDP-1,2-didodecanoylglycerol + L-Serine => CMP + H+ + Phosphatidylserine (didodecanoyl, n-C12:0)  (cytosol)

7. Phosphatidylserine decarboxylase (n-C12:0), EC 4.1.1.65
   H+ + Phosphatidylserine (didodecanoyl, n-C12:0) => CO2 + Phosphatidylethanolamine (didodecanoyl, n-C12:0)  (cytosol)

8. Acylphosphatase (C12:0)
   Dodecanoly-phosphate (n-C12:0) + H2O => Dodecanoate (n-C12:0) + 2 H+ + Phosphate  (cytosol)
   Genes: WP_035030935.1

9. 2-acyl-glycerophospho-ethanolamine acyltransferase (n-C12:0)
   2-Acyl-sn-glycero-3-phosphoethanolamine (n-C12:0) + ATP + Dodecanoate (n-C12:0) => AMP + Phosphatidylethanolamine (didodecanoyl, n-C12:0) + Diphosphate  (cytosol)
   Genes: WP_035025663.1

10. 2-acyl-glycerophospho-glycerol acyltransferase (n-C12:0)
   2-Acyl-sn-glycero-3-phosphoglycerol (n-C12:0) + ATP + Dodecanoate (n-C12:0) => AMP + Phosphatidylglycerol (didodecanoyl, n-C12:0) + Diphosphate  (cytosol)
   Genes: WP_035025663.1

11. Acyl-(acyl carrier protein):phosphate acyltransferase (C14:0)
   H+ + Myristoyl-ACP (n-C14:0ACP) + Phosphate => Acyl carrier protein + Tetradecanoyl-phosphate (n-C14:0)  (cytosol)
   Genes: WP_035023662.1 or (WP_035023662.1 and WP_035033204.1)

12. Acyl-phosphate:glycerol-3-phosphate acyltransferase (C14:0)
   Glycerol 3-phosphate + Tetradecanoyl-phosphate (n-C14:0) => 1-tetradecanoyl-sn-glycerol 3-phosphate + H+ + Phosphate  (cytosol)
   Genes: WP_035028812.1

13. 1-tetradecanoyl-sn-glycerol 3-phosphate O-acyltransferase (n-C14:0), EC 2.3.1.51
   1-tetradecanoyl-sn-glycerol 3-phosphate + Myristoyl-ACP (n-C14:0ACP) => Acyl carrier protein + 1,2-ditetradecanoyl-sn-glycerol 3-phosphate  (cytosol)

14. CDP-diacylglycerol synthetase (n-C14:0), EC 2.7.7.41
   CTP + H+ + 1,2-ditetradecanoyl-sn-glycerol 3-phosphate => CDP-1,2-ditetradecanoylglycerol + Diphosphate  (cytosol)
   Genes: WP_035028719.1 or WP_035030244.1

15. Phosphatidylglycerol synthase (n-C14:0)
   CDP-1,2-ditetradecanoylglycerol + Glycerol 3-phosphate => CMP + H+ + Phosphatidylglycerophosphate (ditetradecanoyl, n-C14:0)  (cytosol)
   Genes: WP_035025978.1

16. Phosphatidylserine syntase (n-C14:0)
   CDP-1,2-ditetradecanoylglycerol + L-Serine => CMP + H+ + Phosphatidylserine (ditetradecanoyl, n-C14:0)  (cytosol)

17. Phosphatidylserine decarboxylase (n-C14:0)
   H+ + Phosphatidylserine (ditetradecanoyl, n-C14:0) => CO2 + Phosphatidylethanolamine (ditetradecanoyl, n-C14:0)  (cytosol)

18. Acylphosphatase (C14:0)
   H2O + Tetradecanoyl-phosphate (n-C14:0) => 2 H+ + Phosphate + Tetradecanoate (n-C14:0)  (cytosol)
   Genes: WP_035030935.1

19. 2-acyl-glycerophospho-ethanolamine acyltransferase (n-C14:0)
   2-Acyl-sn-glycero-3-phosphoethanolamine (n-C14:0) + ATP + Tetradecanoate (n-C14:0) => AMP + Phosphatidylethanolamine (ditetradecanoyl, n-C14:0) + Diphosphate  (cytosol)
   Genes: WP_035025663.1

20. 2-acyl-glycerophospho-glycerol acyltransferase (n-C14:0)
   2-Acyl-sn-glycero-3-phosphoglycerol (n-C14:0) + ATP + Tetradecanoate (n-C14:0) => AMP + Phosphatidylglycerol (ditetradecanoyl, n-C14:0) + Diphosphate  (cytosol)
   Genes: WP_035025663.1

21. Acyl-(acyl carrier protein):phosphate acyltransferase (C14:1)
   H+ + Phosphate + Cis-tetradec-7-enoyl-[acyl-carrier protein] (n-C14:1) => Acyl carrier protein + Tetradecanoyl-phosphate (n-C14:1)  (cytosol)
   Genes: WP_035023662.1 or (WP_035023662.1 and WP_035033204.1)

22. Acyl-phosphate:glycerol-3-phosphate acyltransferase (C14:1)
   Glycerol 3-phosphate + Tetradecanoyl-phosphate (n-C14:1) => 1-tetradec-7-enoyl-sn-glycerol 3-phosphate + H+ + Phosphate  (cytosol)
   Genes: WP_035028812.1

23. 1-tetradec-7-enoyl-sn-glycerol 3-phosphate O-acyltransferase (n-C14:1), EC 2.3.1.51
   1-tetradec-7-enoyl-sn-glycerol 3-phosphate + Cis-tetradec-7-enoyl-[acyl-carrier protein] (n-C14:1) => Acyl carrier protein + 1,2-ditetradec-7-enoyl-sn-glycerol 3-phosphate  (cytosol)

24. CDP-diacylglycerol synthetase (n-C14:1), EC 2.7.7.41
   CTP + H+ + 1,2-ditetradec-7-enoyl-sn-glycerol 3-phosphate => CDP-1,2-ditetradec-7-enoylglycerol + Diphosphate  (cytosol)
   Genes: WP_035028719.1 or WP_035030244.1

25. Phosphatidylglycerol synthase (n-C14:1)
   CDP-1,2-ditetradec-7-enoylglycerol + Glycerol 3-phosphate => CMP + H+ + Phosphatidylglycerophosphate (ditetradec-7-enoyl, n-C14:1)  (cytosol)
   Genes: WP_035025978.1

26. Phosphatidylserine syntase (n-C14:1)
   CDP-1,2-ditetradec-7-enoylglycerol + L-Serine => CMP + H+ + Phosphatidylserine (ditetradec-7-enoyl, n-C14:1)  (cytosol)

27. Phosphatidylserine decarboxylase (n-C14:1)
   H+ + Phosphatidylserine (ditetradec-7-enoyl, n-C14:1) => CO2 + Phosphatidylethanolamine (ditetradec-7-enoyl, n-C14:1)  (cytosol)

28. Acylphosphatase (C14:1)
   H2O + Tetradecanoyl-phosphate (n-C14:1) => 2 H+ + Phosphate + Tetradecenoate (n-C14:1)  (cytosol)
   Genes: WP_035030935.1

29. 2-acyl-glycerophospho-ethanolamine acyltransferase (n-C14:1)
   2-Acyl-sn-glycero-3-phosphoethanolamine (n-C14:1) + ATP + Tetradecenoate (n-C14:1) => AMP + Phosphatidylethanolamine (ditetradec-7-enoyl, n-C14:1) + Diphosphate  (cytosol)
   Genes: WP_035025663.1

30. 2-acyl-glycerophospho-glycerol acyltransferase (n-C14:1)
   2-Acyl-sn-glycero-3-phosphoglycerol (n-C14:1) + ATP + Tetradecenoate (n-C14:1) => AMP + Phosphatidylglycerol (ditetradec-7-enoyl, n-C14:1) + Diphosphate  (cytosol)
   Genes: WP_035025663.1

31. Acyl-(acyl carrier protein):phosphate acyltransferase (C16:0)
   H+ + Palmitoyl-ACP (n-C16:0ACP) + Phosphate => Acyl carrier protein + Hexadecanoyl-phosphate (n-C16:0)  (cytosol)
   Genes: WP_035023662.1 or (WP_035023662.1 and WP_035033204.1)

32. Acyl-phosphate:glycerol-3-phosphate acyltransferase (C16:0)
   Glycerol 3-phosphate + Hexadecanoyl-phosphate (n-C16:0) => 1-hexadecanoyl-sn-glycerol 3-phosphate + H+ + Phosphate  (cytosol)
   Genes: WP_035028812.1

33. 1-hexadecanoyl-sn-glycerol 3-phosphate O-acyltransferase (n-C16:0), EC 2.3.1.51
   1-hexadecanoyl-sn-glycerol 3-phosphate + Palmitoyl-ACP (n-C16:0ACP) => Acyl carrier protein + 1,2-dihexadecanoyl-sn-glycerol 3-phosphate  (cytosol)
   Genes: WP_035022132.1 or WP_035030247.1

34. CDP-diacylglycerol synthetase (n-C16:0), EC 2.7.7.41
   CTP + H+ + 1,2-dihexadecanoyl-sn-glycerol 3-phosphate => CDP-1,2-dihexadecanoylglycerol + Diphosphate  (cytosol)
   Genes: WP_035028719.1 or WP_035030244.1

35. Phosphatidylglycerol synthase (n-C16:0), EC 2.7.8.5
   CDP-1,2-dihexadecanoylglycerol + Glycerol 3-phosphate => CMP + H+ + Phosphatidylglycerophosphate (dihexadecanoyl, n-C16:0)  (cytosol)
   Genes: WP_035025978.1

36. Phosphatidylserine syntase (n-C16:0), EC 2.7.8.8
   CDP-1,2-dihexadecanoylglycerol + L-Serine => CMP + H+ + Phosphatidylserine (dihexadecanoyl, n-C16:0)  (cytosol)
   Genes: WP_035028883.1

37. Phosphatidylserine decarboxylase (n-C16:0), EC 4.1.1.65
   H+ + Phosphatidylserine (dihexadecanoyl, n-C16:0) => CO2 + Phosphatidylethanolamine (dihexadecanoyl, n-C16:0)  (cytosol)
   Genes: WP_035028888.1

38. Acylphosphatase (C16:0)
   H2O + Hexadecanoyl-phosphate (n-C16:0) => 2 H+ + Hexadecanoate (n-C16:0) + Phosphate  (cytosol)
   Genes: WP_035030935.1

39. 2-acyl-glycerophospho-ethanolamine acyltransferase (n-C16:0), EC 2.3.1.40
   2-Acyl-sn-glycero-3-phosphoethanolamine (n-C16:0) + ATP + Hexadecanoate (n-C16:0) => AMP + Phosphatidylethanolamine (dihexadecanoyl, n-C16:0) + Diphosphate  (cytosol)
   Genes: WP_035025663.1

40. 2-acyl-glycerophospho-glycerol acyltransferase (n-C16:0)
   2-Acyl-sn-glycero-3-phosphoglycerol (n-C16:0) + ATP + Hexadecanoate (n-C16:0) => AMP + Phosphatidylglycerol (dihexadecanoyl, n-C16:0) + Diphosphate  (cytosol)
   Genes: WP_035025663.1

41. Acyl-(acyl carrier protein):phosphate acyltransferase (C16:1)
   H+ + Cis-hexadec-9-enoyl-[acyl-carrier protein] (n-C16:1) + Phosphate => Acyl carrier protein + Hexadecanoyl-phosphate (n-C16:1)  (cytosol)
   Genes: WP_035023662.1 or (WP_035023662.1 and WP_035033204.1)

42. Acyl-phosphate:glycerol-3-phosphate acyltransferase (C16:1)
   Glycerol 3-phosphate + Hexadecanoyl-phosphate (n-C16:1) => 1-hexadec-9-enoyl-sn-glycerol 3-phosphate + H+ + Phosphate  (cytosol)
   Genes: WP_035028812.1

43. 1-hexadec-7-enoyl-sn-glycerol 3-phosphate O-acyltransferase (n-C16:1), EC 2.3.1.51
   1-hexadec-9-enoyl-sn-glycerol 3-phosphate + Cis-hexadec-9-enoyl-[acyl-carrier protein] (n-C16:1) => Acyl carrier protein + 1,2-dihexadec-9-enoyl-sn-glycerol 3-phosphate  (cytosol)
   Genes: WP_035030247.1

44. CDP-diacylglycerol synthetase (n-C16:1), EC 2.7.7.41
   CTP + H+ + 1,2-dihexadec-9-enoyl-sn-glycerol 3-phosphate => CDP-1,2-dihexadec-9-enoylglycerol + Diphosphate  (cytosol)
   Genes: WP_035028719.1 or WP_035030244.1

45. Phosphatidylglycerol synthase (n-C16:1), EC 2.7.8.5
   CDP-1,2-dihexadec-9-enoylglycerol + Glycerol 3-phosphate => CMP + H+ + Phosphatidylglycerophosphate (dihexadec-9-enoyl, n-C16:1)  (cytosol)
   Genes: WP_035025978.1

46. Phosphatidylserine syntase (n-C16:1), EC 2.7.8.8
   CDP-1,2-dihexadec-9-enoylglycerol + L-Serine => CMP + H+ + Phosphatidylserine (dihexadec-9-enoyl, n-C16:1)  (cytosol)

47. Phosphatidylserine decarboxylase (n-C16:1), EC 4.1.1.65
   H+ + Phosphatidylserine (dihexadec-9-enoyl, n-C16:1) => CO2 + Phosphatidylethanolamine (dihexadec-9enoyl, n-C16:1)  (cytosol)

48. Acylphosphatase (C16:1)
   H2O + Hexadecanoyl-phosphate (n-C16:1) => 2 H+ + Hexadecenoate (n-C16:1) + Phosphate  (cytosol)
   Genes: WP_035030935.1

49. 2-acyl-glycerophospho-ethanolamine acyltransferase (n-C16:1)
   2-Acyl-sn-glycero-3-phosphoethanolamine (n-C16:1) + ATP + Hexadecenoate (n-C16:1) => AMP + Phosphatidylethanolamine (dihexadec-9enoyl, n-C16:1) + Diphosphate  (cytosol)
   Genes: WP_035025663.1

50. 2-acyl-glycerophospho-glycerol acyltransferase (n-C16:1)
   2-Acyl-sn-glycero-3-phosphoglycerol (n-C16:1) + ATP + Hexadecenoate (n-C16:1) => AMP + Phosphatidylglycerol (dihexadec-9-enoyl, n-C16:1) + Diphosphate  (cytosol)
   Genes: WP_035025663.1

51. Acyl-(acyl carrier protein):phosphate acyltransferase (C18:0)
   H+ + Octadecanoyl-ACP (n-C18:0ACP) + Phosphate => Acyl carrier protein + Octadecanoyl-phosphate (n-C18:0)  (cytosol)
   Genes: WP_035023662.1 or (WP_035023662.1 and WP_035033204.1)

52. Acyl-phosphate:glycerol-3-phosphate acyltransferase (C18:0)
   Glycerol 3-phosphate + Octadecanoyl-phosphate (n-C18:0) => 1-octadecanoyl-sn-glycerol 3-phosphate + H+ + Phosphate  (cytosol)
   Genes: WP_035028812.1

53. 1-octadecanoyl-sn-glycerol 3-phosphate O-acyltransferase (n-C18:0), EC 2.3.1.51
   1-octadecanoyl-sn-glycerol 3-phosphate + Octadecanoyl-ACP (n-C18:0ACP) => Acyl carrier protein + 1,2-dioctadecanoyl-sn-glycerol 3-phosphate  (cytosol)
   Genes: WP_035030247.1

54. CDP-diacylglycerol synthetase (n-C18:0), EC 2.7.7.41
   CTP + H+ + 1,2-dioctadecanoyl-sn-glycerol 3-phosphate => CDP-1,2-dioctadecanoylglycerol + Diphosphate  (cytosol)
   Genes: WP_035028719.1 or WP_035030244.1

55. Phosphatidylglycerol synthase (n-C18:0), EC 2.7.8.5
   CDP-1,2-dioctadecanoylglycerol + Glycerol 3-phosphate => CMP + H+ + Phosphatidylglycerophosphate (dioctadecanoyl, n-C18:0)  (cytosol)
   Genes: WP_035025978.1

56. Phosphatidylserine syntase (n-C18:0), EC 2.7.8.8
   CDP-1,2-dioctadecanoylglycerol + L-Serine => CMP + H+ + Phosphatidylserine (dioctadecanoyl, n-C18:0)  (cytosol)
   Genes: WP_035028883.1

57. Phosphatidylserine decarboxylase (n-C18:0), EC 4.1.1.65
   H+ + Phosphatidylserine (dioctadecanoyl, n-C18:0) => CO2 + Phosphatidylethanolamine (dioctadecanoyl, n-C18:0)  (cytosol)
   Genes: WP_035028888.1

58. Acylphosphatase (C18:0)
   H2O + Octadecanoyl-phosphate (n-C18:0) => 2 H+ + Octadecanoate (n-C18:0) + Phosphate  (cytosol)
   Genes: WP_035030935.1

59. 2-acyl-glycerophospho-ethanolamine acyltransferase (n-C18:0), EC 2.3.1.40
   2-Acyl-sn-glycero-3-phosphoethanolamine (n-C18:0) + ATP + Octadecanoate (n-C18:0) => AMP + Phosphatidylethanolamine (dioctadecanoyl, n-C18:0) + Diphosphate  (cytosol)
   Genes: WP_035025663.1

60. 2-acyl-glycerophospho-glycerol acyltransferase (n-C18:0)
   2-Acyl-sn-glycero-3-phosphoglycerol (n-C18:0) + ATP + Octadecanoate (n-C18:0) => AMP + Phosphatidylglycerol (dioctadecanoyl, n-C18:0) + Diphosphate  (cytosol)
   Genes: WP_035025663.1

61. Acyl-(acyl carrier protein):phosphate acyltransferase (C18:1)
   H+ + Cis-octadec-11-enoyl-[acyl-carrier protein] (n-C18:1) + Phosphate => Acyl carrier protein + Octadecanoyl-phosphate (n-C18:1)  (cytosol)
   Genes: WP_035023662.1 or (WP_035023662.1 and WP_035033204.1)

62. Acyl-phosphate:glycerol-3-phosphate acyltransferase (C18:1)
   Glycerol 3-phosphate + Octadecanoyl-phosphate (n-C18:1) => 1-octadec-11-enoyl-sn-glycerol 3-phosphate + H+ + Phosphate  (cytosol)
   Genes: WP_035028812.1

63. 1-octadec-7-enoyl-sn-glycerol 3-phosphate O-acyltransferase (n-C18:1), EC 2.3.1.51
   1-octadec-11-enoyl-sn-glycerol 3-phosphate + Cis-octadec-11-enoyl-[acyl-carrier protein] (n-C18:1) => Acyl carrier protein + 1,2-dioctadec-11-enoyl-sn-glycerol 3-phosphate  (cytosol)
   Genes: WP_035030247.1

64. CDP-diacylglycerol synthetase (n-C18:1), EC 2.7.7.41
   CTP + H+ + 1,2-dioctadec-11-enoyl-sn-glycerol 3-phosphate => CDP-1,2-dioctadec-11-enoylglycerol + Diphosphate  (cytosol)
   Genes: WP_035028719.1 or WP_035030244.1

65. Phosphatidylglycerol synthase (n-C18:1), EC 2.7.8.5
   CDP-1,2-dioctadec-11-enoylglycerol + Glycerol 3-phosphate => CMP + H+ + Phosphatidylglycerophosphate (dioctadec-11-enoyl, n-C18:1)  (cytosol)
   Genes: WP_035025978.1

66. Phosphatidylserine syntase (n-C18:1), EC 2.7.8.8
   CDP-1,2-dioctadec-11-enoylglycerol + L-Serine => CMP + H+ + Phosphatidylserine (dioctadec-11-enoyl, n-C18:1)  (cytosol)

67. Phosphatidylserine decarboxylase (n-C18:1), EC 4.1.1.65
   H+ + Phosphatidylserine (dioctadec-11-enoyl, n-C18:1) => CO2 + Phosphatidylethanolamine (dioctadec-11-enoyl, n-C18:1)  (cytosol)

68. Acylphosphatase (C18:1)
   H2O + Octadecanoyl-phosphate (n-C18:1) => 2 H+ + Octadecenoate (n-C18:1) + Phosphate  (cytosol)
   Genes: WP_035030935.1

69. 2-acyl-glycerophospho-ethanolamine acyltransferase (n-C18:1)
   2-Acyl-sn-glycero-3-phosphoethanolamine (n-C18:1) + ATP + Octadecenoate (n-C18:1) => AMP + Phosphatidylethanolamine (dioctadec-11-enoyl, n-C18:1) + Diphosphate  (cytosol)
   Genes: WP_035025663.1

70. 2-acyl-glycerophospho-glycerol acyltransferase (n-C18:1)
   2-Acyl-sn-glycero-3-phosphoglycerol (n-C18:1) + ATP + Octadecenoate (n-C18:1) => AMP + Phosphatidylglycerol (dioctadec-11-enoyl, n-C18:1) + Diphosphate  (cytosol)
   Genes: WP_035025663.1

71. Glycerophosphodiester phosphodiesterase (Glycerophosphocholine), EC 3.1.4.46
   Sn-Glycero-3-phosphocholine + H2O => Choline + Glycerol 3-phosphate + H+  (cytosol)
   Genes: WP_084496453.1 or WP_084496564.1

72. Glycerol-3-phosphate dehydrogenase (NAD), EC 1.1.1.94
   Glycerol 3-phosphate + NAD+ <=> Dihydroxyacetone phosphate + H+ + NADH  (cytosol)
   Genes: WP_035021804.1 or WP_035022372.1

73. Glycerol-3-phosphate dehydrogenase (NADP), EC 1.1.1.94
   Dihydroxyacetone phosphate + H+ + NADPH => Glycerol 3-phosphate + NADP+  (cytosol)
   Genes: WP_035021804.1

74. Glycerophosphodiester phosphodiesterase (Glycerophosphoserine), EC 3.1.4.46
   Glycerophosphoserine + H2O => Glycerol 3-phosphate + H+ + L-Serine  (cytosol)
   Genes: WP_084496453.1

75. Glycerophosphodiester phosphodiesterase (Glycerophosphoinositol), EC 3.1.4.44
   Sn-Glycero-3-phospho-1-inositol + H2O => Glycerol 3-phosphate + H+ + Myo-Inositol  (cytosol)
   Genes: WP_084496453.1

76. Lysophospholipase L2 (2-acylglycerophosphoethanolamine, n-C12:0)
   2-Acyl-sn-glycero-3-phosphoethanolamine (n-C12:0) + H2O => Dodecanoate (n-C12:0) + Sn-Glycero-3-phosphoethanolamine + H+  (cytosol)
   Genes: WP_035024616.1

77. Glycerophosphodiester phosphodiesterase (Glycerophosphoethanolamine), EC 3.1.4.46
   Sn-Glycero-3-phosphoethanolamine + H2O => Ethanolamine + Glycerol 3-phosphate + H+  (cytosol)
   Genes: WP_035028741.1 or WP_084496453.1 or WP_084496564.1

78. Lysophospholipase L2 (2-acylglycerophosphoethanolamine, n-C14:0)
   2-Acyl-sn-glycero-3-phosphoethanolamine (n-C14:0) + H2O => Sn-Glycero-3-phosphoethanolamine + H+ + Tetradecanoate (n-C14:0)  (cytosol)
   Genes: WP_035024616.1

79. Lysophospholipase L2 (2-acylglycerophosphoethanolamine, n-C14:1)
   2-Acyl-sn-glycero-3-phosphoethanolamine (n-C14:1) + H2O => Sn-Glycero-3-phosphoethanolamine + H+ + Tetradecenoate (n-C14:1)  (cytosol)
   Genes: WP_035024616.1

80. Lysophospholipase L2 (2-acylglycerophosphoethanolamine, n-C16:0), EC 3.1.1.5
   2-Acyl-sn-glycero-3-phosphoethanolamine (n-C16:0) + H2O => Sn-Glycero-3-phosphoethanolamine + H+ + Hexadecanoate (n-C16:0)  (cytosol)
   Genes: WP_035024616.1 or WP_035033430.1

81. Lysophospholipase L2 (2-acylglycerophosphoethanolamine, n-C16:1)
   2-Acyl-sn-glycero-3-phosphoethanolamine (n-C16:1) + H2O => Sn-Glycero-3-phosphoethanolamine + H+ + Hexadecenoate (n-C16:1)  (cytosol)
   Genes: WP_035024616.1

82. Lysophospholipase L2 (2-acylglycerophosphoethanolamine, n-C18:0), EC 3.1.1.5
   2-Acyl-sn-glycero-3-phosphoethanolamine (n-C18:0) + H2O => Sn-Glycero-3-phosphoethanolamine + H+ + Octadecanoate (n-C18:0)  (cytosol)
   Genes: WP_035024616.1 or WP_035033430.1

83. Lysophospholipase L2 (2-acylglycerophosphoethanolamine, n-C18:1)
   2-Acyl-sn-glycero-3-phosphoethanolamine (n-C18:1) + H2O => Sn-Glycero-3-phosphoethanolamine + H+ + Octadecenoate (n-C18:1)  (cytosol)
   Genes: WP_035024616.1

84. Lysophospholipase L2 (2-acylglycerophosphoglycerol, n-C12:0)
   2-Acyl-sn-glycero-3-phosphoglycerol (n-C12:0) + H2O => Dodecanoate (n-C12:0) + Glycerophosphoglycerol + H+  (cytosol)
   Genes: WP_035024616.1

85. Glycerophosphodiester phosphodiesterase (Glycerophosphoglycerol), EC 3.1.4.46
   Glycerophosphoglycerol + H2O => Glycerol + Glycerol 3-phosphate + H+  (cytosol)
   Genes: WP_084496453.1

86. Lysophospholipase L2 (2-acylglycerophosphoglycerol, n-C14:0)
   2-Acyl-sn-glycero-3-phosphoglycerol (n-C14:0) + H2O => Glycerophosphoglycerol + H+ + Tetradecanoate (n-C14:0)  (cytosol)
   Genes: WP_035024616.1

87. Lysophospholipase L2 (2-acylglycerophosphoglycerol, n-C14:1)
   2-Acyl-sn-glycero-3-phosphoglycerol (n-C14:1) + H2O => Glycerophosphoglycerol + H+ + Tetradecenoate (n-C14:1)  (cytosol)
   Genes: WP_035024616.1

88. Lysophospholipase L2 (2-acylglycerophosphoglycerol, n-C16:0)
   2-Acyl-sn-glycero-3-phosphoglycerol (n-C16:0) + H2O => Glycerophosphoglycerol + H+ + Hexadecanoate (n-C16:0)  (cytosol)
   Genes: WP_035024616.1

89. Lysophospholipase L2 (2-acylglycerophosphoglycerol, n-C16:1)
   2-Acyl-sn-glycero-3-phosphoglycerol (n-C16:1) + H2O => Glycerophosphoglycerol + H+ + Hexadecenoate (n-C16:1)  (cytosol)
   Genes: WP_035024616.1

90. Lysophospholipase L2 (2-acylglycerophosphoglycerol, n-C18:0)
   2-Acyl-sn-glycero-3-phosphoglycerol (n-C18:0) + H2O => Glycerophosphoglycerol + H+ + Octadecanoate (n-C18:0)  (cytosol)
   Genes: WP_035024616.1

91. Lysophospholipase L2 (2-acylglycerophosphoglycerol, n-C18:1)
   2-Acyl-sn-glycero-3-phosphoglycerol (n-C18:1) + H2O => Glycerophosphoglycerol + H+ + Octadecenoate (n-C18:1)  (cytosol)
   Genes: WP_035024616.1

92. Phosphatidylglycerol phosphate phosphatase (periplasm, n-C14:0), EC 3.1.3.27
   H2O + Phosphatidylglycerophosphate (didodecanoyl, n-C12:0) => Phosphatidylglycerol (didodecanoyl, n-C12:0) + Phosphate  (periplasm)

93. Cardiolipin synthase (periplasmic, n-C12:0)
   2 Phosphatidylglycerol (didodecanoyl, n-C12:0) <=> Cardiolipin (tetradodecanoyl, n-C12:0) + Glycerol  (periplasm)
   Genes: WP_035024823.1

94. Cardiolipin hydrolase (periplasm, n-C12:0)
   Cardiolipin (tetradodecanoyl, n-C12:0) + H2O => H+ + 1,2-didodecanoyl-sn-glycerol 3-phosphate + Phosphatidylglycerol (didodecanoyl, n-C12:0)  (periplasm)

95. Phospholipase A2 (phosphatidate, n-C12:0) (periplasm), EC 3.1.1.4
   H2O + 1,2-didodecanoyl-sn-glycerol 3-phosphate => 1-dodecanoyl-sn-glycerol 3-phosphate + Dodecanoate (n-C12:0) + H+  (periplasm)

96. Lysophospholipase L1 (2-acylglycerophosphotidate, n-C12:0) (periplasm), EC 3.1.1.5
   1-dodecanoyl-sn-glycerol 3-phosphate + H2O => Dodecanoate (n-C12:0) + Glycerol 3-phosphate + H+  (periplasm)
   Genes: WP_035027329.1

97. Phospholipase A1 (phosphatidylglycerol, n-C12:0) (periplasm)
   H2O + Phosphatidylglycerol (didodecanoyl, n-C12:0) => 2-Acyl-sn-glycero-3-phosphoglycerol (n-C12:0) + Dodecanoate (n-C12:0) + H+  (periplasm)

98. Phospholipase A2 (phosphatidylglycerol, n-C12:0) (periplasm)
   H2O + Phosphatidylglycerol (didodecanoyl, n-C12:0) => 1-Acyl-sn-glycero-3-phosphoglycerol (n-C12:0) + Dodecanoate (n-C12:0) + H+  (periplasm)

99. Lysophospholipase L1 (2-acylglycerophosphoglycerol, n-C12:0) (periplasm)
   1-Acyl-sn-glycero-3-phosphoglycerol (n-C12:0) + H2O => Dodecanoate (n-C12:0) + Glycerophosphoglycerol + H+  (periplasm)
   Genes: WP_035027329.1

100. Cardiolipin synthase (periplasmic, n-C14:0)
   2 Phosphatidylglycerol (ditetradecanoyl, n-C14:0) <=> Cardiolipin (tetratetradecanoyl, n-C14:0) + Glycerol  (periplasm)
   Genes: WP_035024823.1

101. Cardiolipin hydrolase (periplasm, n-C14:0)
   Cardiolipin (tetratetradecanoyl, n-C14:0) + H2O => H+ + 1,2-ditetradecanoyl-sn-glycerol 3-phosphate + Phosphatidylglycerol (ditetradecanoyl, n-C14:0)  (periplasm)

102. Phospholipase A2 (phosphatidate, n-C14:0) (periplasm), EC 3.1.1.4
   H2O + 1,2-ditetradecanoyl-sn-glycerol 3-phosphate => 1-tetradecanoyl-sn-glycerol 3-phosphate + H+ + Tetradecanoate (n-C14:0)  (periplasm)

103. Lysophospholipase L1 (2-acylglycerophosphotidate, n-C14:0) (periplasm), EC 3.1.1.5
   1-tetradecanoyl-sn-glycerol 3-phosphate + H2O => Glycerol 3-phosphate + H+ + Tetradecanoate (n-C14:0)  (periplasm)
   Genes: WP_035027329.1

104. Phospholipase A1 (phosphatidylglycerol, n-C14:0) (periplasm)
   H2O + Phosphatidylglycerol (ditetradecanoyl, n-C14:0) => 2-Acyl-sn-glycero-3-phosphoglycerol (n-C14:0) + H+ + Tetradecanoate (n-C14:0)  (periplasm)

105. Cardiolipin synthase (periplasmic, n-C14:1)
   2 Phosphatidylglycerol (ditetradec-7-enoyl, n-C14:1) <=> Cardiolipin (tetratetradec-7-enoyl, n-C14:1) + Glycerol  (periplasm)
   Genes: WP_035024823.1

106. Cardiolipin hydrolase (periplasm, n-C14:1)
   Cardiolipin (tetratetradec-7-enoyl, n-C14:1) + H2O => H+ + 1,2-ditetradec-7-enoyl-sn-glycerol 3-phosphate + Phosphatidylglycerol (ditetradec-7-enoyl, n-C14:1)  (periplasm)

107. Phospholipase A2 (phosphatidate, n-C14:1) (periplasm), EC 3.1.1.4
   H2O + 1,2-ditetradec-7-enoyl-sn-glycerol 3-phosphate => 1-tetradec-7-enoyl-sn-glycerol 3-phosphate + H+ + Tetradecenoate (n-C14:1)  (periplasm)

108. Lysophospholipase L1 (2-acylglycerophosphotidate, n-C14:1) (periplasm), EC 3.1.1.5
   1-tetradec-7-enoyl-sn-glycerol 3-phosphate + H2O => Glycerol 3-phosphate + H+ + Tetradecenoate (n-C14:1)  (periplasm)
   Genes: WP_035027329.1

109. Phospholipase A1 (phosphatidylglycerol, n-C14:1) (periplasm)
   H2O + Phosphatidylglycerol (ditetradec-7-enoyl, n-C14:1) => 2-Acyl-sn-glycero-3-phosphoglycerol (n-C14:1) + H+ + Tetradecenoate (n-C14:1)  (periplasm)

110. Cardiolipin synthase (periplasmic, n-C16:0)
   2 Phosphatidylglycerol (dihexadecanoyl, n-C16:0) <=> Cardiolipin (tetrahexadecanoyl, n-C16:0) + Glycerol  (periplasm)
   Genes: WP_035024823.1

111. Cardiolipin hydrolase (periplasm, n-C16:0)
   Cardiolipin (tetrahexadecanoyl, n-C16:0) + H2O => H+ + 1,2-dihexadecanoyl-sn-glycerol 3-phosphate + Phosphatidylglycerol (dihexadecanoyl, n-C16:0)  (periplasm)

112. Phospholipase A2 (phosphatidate, n-C16:0) (periplasm), EC 3.1.1.4
   H2O + 1,2-dihexadecanoyl-sn-glycerol 3-phosphate => 1-hexadecanoyl-sn-glycerol 3-phosphate + H+ + Hexadecanoate (n-C16:0)  (periplasm)

113. Lysophospholipase L1 (2-acylglycerophosphotidate, n-C16:0) (periplasm), EC 3.1.1.5
   1-hexadecanoyl-sn-glycerol 3-phosphate + H2O => Glycerol 3-phosphate + H+ + Hexadecanoate (n-C16:0)  (periplasm)
   Genes: WP_035027329.1

114. Phospholipase A1 (phosphatidylglycerol, n-C16:0) (periplasm)
   H2O + Phosphatidylglycerol (dihexadecanoyl, n-C16:0) => 2-Acyl-sn-glycero-3-phosphoglycerol (n-C16:0) + H+ + Hexadecanoate (n-C16:0)  (periplasm)

115. Cardiolipin synthase (periplasmic, n-C16:1)
   2 Phosphatidylglycerol (dihexadec-9-enoyl, n-C16:1) <=> Cardiolipin (tetrahexadec-9-enoyl, n-C16:1) + Glycerol  (periplasm)
   Genes: WP_035024823.1

116. Cardiolipin hydrolase (periplasm, n-C16:1)
   Cardiolipin (tetrahexadec-9-enoyl, n-C16:1) + H2O => H+ + 1,2-dihexadec-9-enoyl-sn-glycerol 3-phosphate + Phosphatidylglycerol (dihexadec-9-enoyl, n-C16:1)  (periplasm)

117. Phospholipase A2 (phosphatidate, n-C16:1) (periplasm)
   H2O + 1,2-dihexadec-9-enoyl-sn-glycerol 3-phosphate => 1-hexadec-9-enoyl-sn-glycerol 3-phosphate + H+ + Hexadecenoate (n-C16:1)  (periplasm)

118. Lysophospholipase L1 (2-acylglycerophosphotidate, n-C16:1) (periplasm)
   1-hexadec-9-enoyl-sn-glycerol 3-phosphate + H2O => Glycerol 3-phosphate + H+ + Hexadecenoate (n-C16:1)  (periplasm)
   Genes: WP_035027329.1

119. Phospholipase A1 (phosphatidylglycerol, n-C16:1) (periplasm)
   H2O + Phosphatidylglycerol (dihexadec-9-enoyl, n-C16:1) => 2-Acyl-sn-glycero-3-phosphoglycerol (n-C16:1) + H+ + Hexadecenoate (n-C16:1)  (periplasm)

120. Cardiolipin synthase (periplasmic, n-C18:0)
   2 Phosphatidylglycerol (dioctadecanoyl, n-C18:0) <=> Cardiolipin (tetraoctadecanoyl, n-C18:0) + Glycerol  (periplasm)
   Genes: WP_035024823.1

121. Cardiolipin hydrolase (periplasm, n-C18:0)
   Cardiolipin (tetraoctadecanoyl, n-C18:0) + H2O => H+ + 1,2-dioctadecanoyl-sn-glycerol 3-phosphate + Phosphatidylglycerol (dioctadecanoyl, n-C18:0)  (periplasm)

122. Phospholipase A2 (phosphatidate, n-C18:0) (periplasm), EC 3.1.1.4
   H2O + 1,2-dioctadecanoyl-sn-glycerol 3-phosphate => 1-octadecanoyl-sn-glycerol 3-phosphate + H+ + Octadecanoate (n-C18:0)  (periplasm)

123. Lysophospholipase L1 (2-acylglycerophosphotidate, n-C18:0) (periplasm), EC 3.1.1.5
   1-octadecanoyl-sn-glycerol 3-phosphate + H2O => Glycerol 3-phosphate + H+ + Octadecanoate (n-C18:0)  (periplasm)
   Genes: WP_035027329.1

124. Phospholipase A1 (phosphatidylglycerol, n-C18:0) (periplasm)
   H2O + Phosphatidylglycerol (dioctadecanoyl, n-C18:0) => 2-Acyl-sn-glycero-3-phosphoglycerol (n-C18:0) + H+ + Octadecanoate (n-C18:0)  (periplasm)

125. Cardiolipin synthase (periplasmic, n-C18:1)
   2 Phosphatidylglycerol (dioctadec-11-enoyl, n-C18:1) <=> Cardiolipin (tetraoctadec-11-enoyl, n-C18:1) + Glycerol  (periplasm)
   Genes: WP_035024823.1

126. Cardiolipin hydrolase (periplasm, n-C18:1)
   Cardiolipin (tetraoctadec-11-enoyl, n-C18:1) + H2O => H+ + 1,2-dioctadec-11-enoyl-sn-glycerol 3-phosphate + Phosphatidylglycerol (dioctadec-11-enoyl, n-C18:1)  (periplasm)

127. Phospholipase A2 (phosphatidate, n-C18:1) (periplasm)
   H2O + 1,2-dioctadec-11-enoyl-sn-glycerol 3-phosphate => 1-octadec-11-enoyl-sn-glycerol 3-phosphate + H+ + Octadecenoate (n-C18:1)  (periplasm)

128. Lysophospholipase L1 (2-acylglycerophosphotidate, n-C18:1) (periplasm)
   1-octadec-11-enoyl-sn-glycerol 3-phosphate + H2O => Glycerol 3-phosphate + H+ + Octadecenoate (n-C18:1)  (periplasm)
   Genes: WP_035027329.1

129. Phospholipase A1 (phosphatidylglycerol, n-C18:1) (periplasm)
   H2O + Phosphatidylglycerol (dioctadec-11-enoyl, n-C18:1) => 2-Acyl-sn-glycero-3-phosphoglycerol (n-C18:1) + H+ + Octadecenoate (n-C18:1)  (periplasm)

130. Phosphatidylglycerol phosphate phosphatase (periplasm, n-C14:0)
   H2O + Phosphatidylglycerophosphate (ditetradecanoyl, n-C14:0) => Phosphatidylglycerol (ditetradecanoyl, n-C14:0) + Phosphate  (periplasm)

131. Phosphatidylglycerol phosphate phosphatase (periplasm, n-C14:1)
   H2O + Phosphatidylglycerophosphate (ditetradec-7-enoyl, n-C14:1) => Phosphatidylglycerol (ditetradec-7-enoyl, n-C14:1) + Phosphate  (periplasm)

132. Phosphatidylglycerol phosphate phosphatase (periplasm, n-C16:0), EC 3.1.3.27
   H2O + Phosphatidylglycerophosphate (dihexadecanoyl, n-C16:0) => Phosphatidylglycerol (dihexadecanoyl, n-C16:0) + Phosphate  (periplasm)

133. Phosphatidylglycerol phosphate phosphatase (periplasm, n-C16:1), EC 3.1.3.27
   H2O + Phosphatidylglycerophosphate (dihexadec-9-enoyl, n-C16:1) => Phosphatidylglycerol (dihexadec-9-enoyl, n-C16:1) + Phosphate  (periplasm)

134. Phosphatidylglycerol phosphate phosphatase (periplasm, n-C18:0), EC 3.1.3.27
   H2O + Phosphatidylglycerophosphate (dioctadecanoyl, n-C18:0) => Phosphatidylglycerol (dioctadecanoyl, n-C18:0) + Phosphate  (periplasm)

135. Phosphatidylglycerol phosphate phosphatase (periplasm, n-C18:1), EC 3.1.3.27
   H2O + Phosphatidylglycerophosphate (dioctadec-11-enoyl, n-C18:1) => Phosphatidylglycerol (dioctadec-11-enoyl, n-C18:1) + Phosphate  (periplasm)

136. Phospholipase A1 (phosphatidylethanolamine, n-C12:0) (periplasm)
   H2O + Phosphatidylethanolamine (didodecanoyl, n-C12:0) => 2-Acyl-sn-glycero-3-phosphoethanolamine (n-C12:0) + Dodecanoate (n-C12:0) + H+  (periplasm)

137. Phospholipase A1 (phosphatidylethanolamine, n-C14:0) (periplasm)
   H2O + Phosphatidylethanolamine (ditetradecanoyl, n-C14:0) => 2-Acyl-sn-glycero-3-phosphoethanolamine (n-C14:0) + H+ + Tetradecanoate (n-C14:0)  (periplasm)

138. Phospholipase A1 (phosphatidylethanolamine, n-C14:1) (periplasm)
   H2O + Phosphatidylethanolamine (ditetradec-7-enoyl, n-C14:1) => 2-Acyl-sn-glycero-3-phosphoethanolamine (n-C14:1) + H+ + Tetradecenoate (n-C14:1)  (periplasm)

139. Phospholipase A1 (phosphatidylethanolamine, n-C16:1) (periplasm)
   H2O + Phosphatidylethanolamine (dihexadec-9enoyl, n-C16:1) => 2-Acyl-sn-glycero-3-phosphoethanolamine (n-C16:1) + H+ + Hexadecenoate (n-C16:1)  (periplasm)

140. Phospholipase A1 (phosphatidylethanolamine, n-C18:1) (periplasm)
   H2O + Phosphatidylethanolamine (dioctadec-11-enoyl, n-C18:1) => 2-Acyl-sn-glycero-3-phosphoethanolamine (n-C18:1) + H+ + Octadecenoate (n-C18:1)  (periplasm)

141. Phospholipase A2 (phosphatidylethanolamine, n-C16:0) (periplasm)
   H2O + Phosphatidylethanolamine (dihexadecanoyl, n-C16:0) => 1-Acyl-sn-glycero-3-phosphoethanolamine (n-C16:0) + H+ + Hexadecanoate (n-C16:0)  (periplasm)

142. Lysophospholipase L1 (2-acylglycerophosphoethanolamine, n-C16:0) (periplasm)
   1-Acyl-sn-glycero-3-phosphoethanolamine (n-C16:0) + H2O => Sn-Glycero-3-phosphoethanolamine + H+ + Hexadecanoate (n-C16:0)  (periplasm)
   Genes: WP_035027329.1

143. Phospholipase A2 (phosphatidylethanolamine, n-C18:0) (periplasm)
   H2O + Phosphatidylethanolamine (dioctadecanoyl, n-C18:0) => 1-Acyl-sn-glycero-3-phosphoethanolamine (n-C18:0) + H+ + Octadecanoate (n-C18:0)  (periplasm)

144. Lysophospholipase L1 (2-acylglycerophosphoethanolamine, n-C18:0) (periplasm)
   1-Acyl-sn-glycero-3-phosphoethanolamine (n-C18:0) + H2O => Sn-Glycero-3-phosphoethanolamine + H+ + Octadecanoate (n-C18:0)  (periplasm)
   Genes: WP_035027329.1